767916.3 (emmamglass/ProbioticsAndWomensHealth): Sphingolipid metabolism
Organism: Mycobacterium paraense
3 reactions and 7 genes.
The model file names no subsystems; reactions are grouped by the subsystem or pathway that their identifiers have in BiGG, VMH, KEGG or MetaCyc, so a group may be only a fragment of its pathway.
Gene identifiers with a prefix, such as pvo:PVOR_03948, appear to be sequence matches in KEGG and can belong to other species.

- Sulfatide + H2O <-> Cerebroside + Sulfate + H+ in the cytosol. Sulfatide sulfohydrolase (EC 3.1.6.1, 3.1.6.8), encoded by pvo:PVOR_03948 or bvo:Pan97_11580 or plw:D5F53_27840 or ipa:Isop_0429 or cmag:CBW24_06020.
- Ceramide + H2O <-> Sphingoid + Fatty acid in the cytosol. N-Acylsphingosine amidohydrolase (EC 3.5.1.23), encoded by nfr:ERS450000_03561.
- Sphinganine + NADP <-> 3-Dehydrosphinganine + NADPH + H+ in the cytosol. Sphinganine Nadp 3 Oxidoreductase (EC 1.1.1.102), encoded by scs:Sta7437_4147.

Genes: pvo:PVOR_03948, bvo:Pan97_11580, plw:D5F53_27840, ipa:Isop_0429, cmag:CBW24_06020, nfr:ERS450000_03561, scs:Sta7437_4147